MapMan bin: RNA biosynthesis > RNA polymerase I-dependent transcription > TFIf basal transcription factor heterodimer > large subunit
Species: Lolium perenne
Database: MapMan bin assignment (PLAZA 5.0)
Identifier: 15.2.5.2
Parent bin: RNA biosynthesis > RNA polymerase I-dependent transcription > TFIf basal transcription factor heterodimer

Genes assigned to this bin (1):
- V3.Lp_chr4_0G14762
